Pathway: Integrated stress response (ISR) signaling pathway - Tepidibacter aestuarii
KEGG pathway teb04156
Organism: Tepidibacter aestuarii (Prokaryotes > Bacteria > Clostridia > Tepidibacter)
The steps and any description are KEGG's general ones. This genome's genes are matched to them by orthology.
Class: Cellular Processes > Cell growth and death

[Genes]
htpG (T8CH_0427): class III heat-shock protein (ATP-dependent molecular chaperone HSP90) [K04079]
T8CH_TRNA100: tRNA-Met [K14230]
T8CH_TRNA101: tRNA-Met [K14230]
T8CH_TRNA114: tRNA-Met [K14230]
T8CH_TRNA17: tRNA-Met [K14230]
T8CH_TRNA36: tRNA-Met [K14230]
T8CH_TRNA42: tRNA-Met [K14230]
T8CH_TRNA48: tRNA-Met [K14230]
T8CH_TRNA5: tRNA-Met [K14230]
T8CH_TRNA50: tRNA-Met [K14230]
T8CH_TRNA54: tRNA-Met [K14230]
T8CH_TRNA68: tRNA-Met [K14230]
T8CH_TRNA79: tRNA-Met [K14230]
T8CH_TRNA80: tRNA-Met [K14230]
T8CH_TRNA93: tRNA-Met [K14230]
dnaK (T8CH_2295): molecular chaperone, ATP-dependent [K04043]
groEL (T8CH_0208): chaperonin large subunit GroEL [K04077; EC 5.6.1.7]
